Organism: Setaria italica
Source: PlantRegMap
Method: promoter scan with the factor's binding motif, no further support

Genes with the motif in their promoter (1244):
Seita.8G025700 Seita.2G232500 Seita.7G105600 Seita.7G259500 Seita.2G113500 Seita.3G130600 Seita.1G215800 Seita.5G401600 Seita.6G076300 Seita.2G364400 Seita.5G277100 Seita.1G374600 Seita.5G466600 Seita.1G200000 Seita.7G233600 Seita.3G406300 Seita.2G002000 Seita.6G056100 Seita.9G003700 Seita.8G217200 Seita.9G505600 Seita.9G329700 Seita.2G294000 Seita.7G298000 Seita.3G074800
Seita.5G467000 Seita.9G246800 Seita.3G227100 Seita.3G003000 Seita.1G119900 Seita.2G235500 Seita.8G082800 Seita.4G278000 Seita.2G398000 Seita.1G198800 Seita.8G252200 Seita.2G280000 Seita.8G100200 Seita.1G194400 Seita.7G053500 Seita.3G003200 Seita.1G305900 Seita.2G124200 Seita.3G046600 Seita.6G223000 Seita.9G567400 Seita.2G077400 Seita.3G129800 Seita.1G033400 Seita.7G168400
Seita.1G167400 Seita.6G038600 Seita.9G274300 Seita.3G397900 Seita.8G232600 Seita.3G352100 Seita.7G256000 Seita.9G409500 Seita.6G245800 Seita.8G162300 Seita.6G114500 Seita.4G213200 Seita.2G043300 Seita.2G247100 Seita.8G166900 Seita.8G024200 Seita.1G151100 Seita.5G180700 Seita.7G041100 Seita.5G119800 Seita.9G188600 Seita.5G402000 Seita.7G017800 Seita.6G061700 Seita.9G320700
Seita.6G141100 Seita.1G087900 Seita.5G320000 Seita.6G055100 Seita.2G016000 Seita.5G282600 Seita.6G126300 Seita.1G014300 Seita.7G044600 Seita.9G020200 Seita.7G234400 Seita.6G095700 Seita.2G150300 Seita.1G172000 Seita.6G104300 Seita.9G221800 Seita.2G419500 Seita.5G249100 Seita.8G205300 Seita.4G088700 Seita.7G250200 Seita.1G337600 Seita.7G042000 Seita.8G166700 Seita.7G136500
Seita.8G116600 Seita.3G315000 Seita.1G065500 Seita.1G064100 Seita.1G334800 Seita.1G150200 Seita.5G016200 Seita.9G578500 Seita.2G214400 Seita.4G103200 Seita.5G180400 Seita.7G029200 Seita.5G052200 Seita.3G152100 Seita.1G371900 Seita.9G281900 Seita.3G346200 Seita.3G256200 Seita.1G339400 Seita.9G520200 Seita.5G144200 Seita.8G230900 Seita.3G372200 Seita.6G172000 Seita.3G080800
Seita.9G455300 Seita.3G183100 Seita.9G122900 Seita.9G295000 Seita.5G442800 Seita.3G262100 Seita.7G135200 Seita.9G495700 Seita.3G306100 Seita.1G171500 Seita.7G192900 Seita.8G238000 Seita.3G082600 Seita.8G047600 Seita.2G070200 Seita.9G200200 Seita.4G159000 Seita.2G185900 Seita.3G402500 Seita.6G148000 Seita.5G132500 Seita.2G073400 Seita.7G278100 Seita.3G152200 Seita.9G453500
Seita.7G022900 Seita.3G361400 Seita.9G248200 Seita.2G302100 Seita.1G009100 Seita.6G143300 Seita.7G247100 Seita.5G333800 Seita.5G189800 Seita.9G385000 Seita.7G261400 Seita.2G135400 Seita.2G318000 Seita.7G274100 Seita.7G130600 Seita.6G026800 Seita.5G171300 Seita.2G010600 Seita.7G011500 Seita.4G059400 Seita.2G158300 Seita.1G108700 Seita.5G104200 Seita.5G038200 Seita.8G067900
Seita.8G066900 Seita.6G040100 Seita.1G017400 Seita.1G315000 Seita.3G368000 Seita.1G286700 Seita.9G148300 Seita.2G168000 Seita.5G448200 Seita.5G020600 Seita.4G019300 Seita.3G260700 Seita.9G267700 Seita.1G320200 Seita.7G055700 Seita.9G506200 Seita.2G415800 Seita.7G096400 Seita.8G192000 Seita.9G488500 Seita.8G185600 Seita.6G011700 Seita.3G299700 Seita.1G285000 Seita.9G369000
Seita.7G058100 Seita.6G187500 Seita.9G086100 Seita.1G192000 Seita.2G003900 Seita.2G366500 Seita.2G284200 Seita.8G216200 Seita.5G289800 Seita.5G297200 Seita.6G131300 Seita.4G252100 Seita.8G041900 Seita.8G227300 Seita.3G285500 Seita.5G198000 Seita.5G178000 Seita.7G332500 Seita.2G037100 Seita.8G231600 Seita.2G150500 Seita.8G179400 Seita.7G284900 Seita.5G397900 Seita.5G235300
Seita.5G078600 Seita.3G093400 Seita.9G302800 Seita.3G082100 Seita.9G453600 Seita.9G327500 Seita.2G347600 Seita.4G273100 Seita.3G355400 Seita.3G276400 Seita.3G180600 Seita.6G242700 Seita.1G078400 Seita.5G321500 Seita.6G104400 Seita.7G214000 Seita.8G002700 Seita.9G564000 Seita.2G137900 Seita.9G198400 Seita.4G205500 Seita.7G043700 Seita.5G143500 Seita.6G139200 Seita.9G238800
Seita.2G180400 Seita.7G084800 Seita.7G102600 Seita.2G047600 Seita.9G116700 Seita.4G034400 Seita.8G191900 Seita.9G166000 Seita.7G093100 Seita.8G075100 Seita.5G401300 Seita.5G265500 Seita.1G271700 Seita.7G284700 Seita.9G289200 Seita.4G104100 Seita.1G071200 Seita.2G003600 Seita.9G269800 Seita.2G194300 Seita.2G419400 Seita.9G366900 Seita.8G180600 Seita.2G404400 Seita.5G468600
Seita.3G112700 Seita.3G289800 Seita.3G169300 Seita.7G060500 Seita.1G302900 Seita.2G103800 Seita.2G064700 Seita.7G186300 Seita.8G228400 Seita.7G011100 Seita.9G292700 Seita.9G150200 Seita.2G293400 Seita.9G200900 Seita.3G152800 Seita.9G054100 Seita.4G093500 Seita.9G525800 Seita.5G166600 Seita.9G241000 Seita.9G394700 Seita.3G394000 Seita.9G230300 Seita.8G150800 Seita.5G369200
Seita.1G340600 Seita.2G351000 Seita.5G170800 Seita.5G147000 Seita.5G389500 Seita.8G194100 Seita.2G245400 Seita.8G092800 Seita.8G138700 Seita.9G413900 Seita.6G014500 Seita.4G037200 Seita.5G465800 Seita.6G027900 Seita.3G064800 Seita.4G009500 Seita.5G435000 Seita.1G060100 Seita.7G142200 Seita.6G079000 Seita.3G143600 Seita.1G232700 Seita.2G254000 Seita.2G257300 Seita.1G170500
Seita.9G329000 Seita.9G444200 Seita.6G216600 Seita.9G113000 Seita.3G107900 Seita.2G321000 Seita.J002200 Seita.9G324000 Seita.8G233700 Seita.5G097400 Seita.9G142000 Seita.9G423900 Seita.7G014700 Seita.1G218600 Seita.4G254000 Seita.8G214200 Seita.2G339700 Seita.9G497900 Seita.5G424600 Seita.9G545500 Seita.3G109700 Seita.7G109800 Seita.5G049000 Seita.J022100 Seita.1G050100
Seita.9G497800 Seita.9G447000 Seita.8G245700 Seita.3G025800 Seita.6G198800 Seita.9G389900 Seita.5G377500 Seita.9G299000 Seita.5G410300 Seita.2G290100 Seita.2G031800 Seita.9G141400 Seita.5G389600 Seita.5G162800 Seita.8G240300 Seita.4G105900 Seita.6G174500 Seita.6G247900 Seita.5G461200 Seita.5G454900 Seita.7G054700 Seita.1G294400 Seita.J025800 Seita.4G191500 Seita.1G198000
Seita.1G095100 Seita.6G150200 Seita.5G316400 Seita.2G233100 Seita.5G099400 Seita.9G402900 Seita.2G185200 Seita.5G135500 Seita.7G145800 Seita.4G092600 Seita.3G298500 Seita.2G223700 Seita.9G116900 Seita.8G242600 Seita.9G128100 Seita.5G021800 Seita.6G132200 Seita.6G061200 Seita.2G139400 Seita.2G439200 Seita.4G112700 Seita.2G059300 Seita.7G033900 Seita.1G353200 Seita.9G279800
Seita.7G209200 Seita.9G496000 Seita.4G038300 Seita.7G241100 Seita.9G099900 Seita.6G065000 Seita.2G073500 Seita.3G161400 Seita.6G056200 Seita.1G299200 Seita.2G129100 Seita.8G087600 Seita.1G038600 Seita.1G233300 Seita.7G037600 Seita.6G064900 Seita.7G212400 Seita.8G150900 Seita.6G058800 Seita.7G159600 Seita.7G319200 Seita.1G189900 Seita.8G188800 Seita.2G310400 Seita.6G115400
Seita.3G252000 Seita.1G112300 Seita.6G049200 Seita.9G264300 Seita.9G436400 Seita.3G397700 Seita.6G096800 Seita.4G191400 Seita.7G281100 Seita.2G418100 Seita.8G200400 Seita.5G270500 Seita.7G176700 Seita.1G101000 Seita.3G244600 Seita.2G397900 Seita.1G162500 Seita.5G325300 Seita.5G377200 Seita.5G405800 Seita.2G156000 Seita.1G204500 Seita.3G354600 Seita.2G133700 Seita.5G241700
Seita.4G036000 Seita.6G135000 Seita.J009300 Seita.8G231300 Seita.5G263800 Seita.9G303400 Seita.6G030600 Seita.4G006900 Seita.9G426000 Seita.5G441900 Seita.5G306700 Seita.9G163400 Seita.5G456900 Seita.1G138500 Seita.9G435800 Seita.4G219500 Seita.7G161900 Seita.4G095300 Seita.8G070000 Seita.9G389300 Seita.2G292600 Seita.2G307000 Seita.2G161200 Seita.3G080700 Seita.3G079400
Seita.1G080800 Seita.7G072300 Seita.7G315600 Seita.2G427800 Seita.1G127200 Seita.4G246500 Seita.3G170700 Seita.1G306900 Seita.6G032100 Seita.2G260300 Seita.2G233400 Seita.3G397200 Seita.9G247400 Seita.5G028400 Seita.5G355100 Seita.2G110400 Seita.3G118600 Seita.3G289100 Seita.2G136300 Seita.1G135300 Seita.3G254200 Seita.8G231500 Seita.7G231700 Seita.9G221500 Seita.4G180600
Seita.9G304200 Seita.6G002100 Seita.6G166800 Seita.7G289200 Seita.1G008000 Seita.3G264800 Seita.7G162900 Seita.4G007300 Seita.9G002800 Seita.6G028400 Seita.5G071200 Seita.3G074500 Seita.9G454000 Seita.9G018100 Seita.5G119000 Seita.8G207300 Seita.7G097500 Seita.8G205000 Seita.7G274200 Seita.3G272600 Seita.1G048900 Seita.5G180800 Seita.3G099000 Seita.1G160900 Seita.1G134400
Seita.6G034600 Seita.8G215700 Seita.3G053900 Seita.8G098800 Seita.5G382400 Seita.9G215800 Seita.6G204900 Seita.3G095300 Seita.3G178700 Seita.3G131600 Seita.3G116100 Seita.7G143200 Seita.7G104700 Seita.7G324800 Seita.6G066000 Seita.5G217300 Seita.2G373900 Seita.9G348100 Seita.3G322100 Seita.3G120900 Seita.5G206900 Seita.8G021700 Seita.6G131400 Seita.5G169500 Seita.9G445400
Seita.8G221100 Seita.2G032200 Seita.4G237900 Seita.7G179900 Seita.7G099000 Seita.5G223900 Seita.2G311800 Seita.9G151500 Seita.5G245200 Seita.3G117600 Seita.8G231800 Seita.4G076400 Seita.3G305300 Seita.7G106300 Seita.7G030600 Seita.6G243600 Seita.9G265100 Seita.5G209200 Seita.1G094400 Seita.7G146400 Seita.1G185500 Seita.9G500200 Seita.7G231900 Seita.8G014100 Seita.4G202800
Seita.1G282400 Seita.3G075300 Seita.2G268400 Seita.9G198100 Seita.2G216900 Seita.1G233200 Seita.1G042400 Seita.5G116900 Seita.1G018300 Seita.5G002600 Seita.9G380500 Seita.5G333200 Seita.5G336900 Seita.9G073400 Seita.7G128700 Seita.2G170400 Seita.3G002500 Seita.8G026500 Seita.3G378700 Seita.3G266700 Seita.9G231700 Seita.7G275700 Seita.3G334000 Seita.7G080000 Seita.4G274900
Seita.8G141100 Seita.3G105800 Seita.1G130800 Seita.7G012400 Seita.3G270800 Seita.2G284500 Seita.3G161000 Seita.8G242700 Seita.5G162300 Seita.9G370500 Seita.5G257100 Seita.9G404000 Seita.1G091400 Seita.5G030700 Seita.2G222600 Seita.8G205900 Seita.7G022800 Seita.9G459000 Seita.5G093600 Seita.4G257700 Seita.9G267300 Seita.8G121100 Seita.2G219300 Seita.2G106300 Seita.9G195500
Seita.2G001200 Seita.7G244800 Seita.7G048700 Seita.5G363900 Seita.4G219800 Seita.5G058700 Seita.1G015500 Seita.6G074000 Seita.3G252600 Seita.4G190400 Seita.9G333700 Seita.9G536000 Seita.2G367200 Seita.3G107400 Seita.6G163800 Seita.7G010400 Seita.1G178000 Seita.5G312700 Seita.8G032900 Seita.2G007300 Seita.9G366300 Seita.7G287800 Seita.7G263800 Seita.5G000600 Seita.9G520000
Seita.1G082000 Seita.4G142100 Seita.3G093800 Seita.5G333400 Seita.3G116500 Seita.6G031500 Seita.4G150200 Seita.1G109000 Seita.5G207700 Seita.4G288200 Seita.J025100 Seita.8G201800 Seita.2G158600 Seita.9G145300 Seita.8G223300 Seita.2G254500 Seita.9G171900 Seita.6G166300 Seita.1G274500 Seita.6G089200 Seita.7G314300 Seita.3G233100 Seita.1G066600 Seita.1G346600 Seita.9G429500
Seita.5G185000 Seita.9G287500 Seita.5G410500 Seita.1G341500 Seita.8G031900 Seita.5G311700 Seita.6G028700 Seita.5G207600 Seita.5G079800 Seita.8G243300 Seita.2G148800 Seita.2G093700 Seita.3G229800 Seita.1G210300 Seita.9G105000 Seita.9G562800 Seita.9G208600 Seita.9G457500 Seita.3G238900 Seita.2G110700 Seita.2G441900 Seita.3G290400 Seita.5G070000 Seita.5G049200 Seita.3G319400
Seita.2G100500 Seita.5G385100 Seita.6G160500 Seita.3G368900 Seita.7G233400 Seita.3G098900 Seita.8G218000 Seita.1G272600 Seita.9G276700 Seita.9G333200 Seita.9G012000 Seita.2G367100 Seita.5G199100 Seita.7G136200 Seita.9G137000 Seita.4G112000 Seita.9G111500 Seita.8G204000 Seita.7G035300 Seita.8G204300 Seita.1G362800 Seita.1G244300 Seita.7G028500 Seita.9G404200 Seita.9G327900
Seita.8G104000 Seita.6G186900 Seita.5G299300 Seita.2G197300 Seita.6G112100 Seita.1G211300 Seita.9G298400 Seita.2G406400 Seita.2G150000 Seita.7G284800 Seita.3G122400 Seita.3G089800 Seita.1G048100 Seita.1G095800 Seita.7G285000 Seita.5G358600 Seita.1G339200 Seita.7G222000 Seita.8G155600 Seita.7G271300 Seita.5G033400 Seita.3G177800 Seita.8G009200 Seita.4G113000 Seita.2G342900
Seita.6G169600 Seita.5G398900 Seita.5G265800 Seita.5G327900 Seita.9G109400 Seita.3G124600 Seita.5G030800 Seita.9G522000 Seita.5G372600 Seita.9G329100 Seita.3G286900 Seita.4G153200 Seita.7G229900 Seita.5G167100 Seita.2G080100 Seita.4G189500 Seita.5G374300 Seita.9G545700 Seita.7G004400 Seita.9G150000 Seita.2G153700 Seita.4G103900 Seita.4G109200 Seita.7G066700 Seita.7G311600
Seita.3G104100 Seita.9G211300 Seita.5G116500 Seita.1G224700 Seita.9G364900 Seita.1G100400 Seita.2G283300 Seita.6G018500 Seita.8G167200 Seita.2G387400 Seita.5G116400 Seita.3G179500 Seita.7G296300 Seita.6G147700 Seita.5G415600 Seita.9G519300 Seita.6G191800 Seita.1G300900 Seita.4G130800 Seita.5G020400 Seita.7G329200 Seita.2G290600 Seita.1G254100 Seita.3G060800 Seita.9G085700
Seita.3G268700 Seita.2G126300 Seita.2G009900 Seita.7G075700 Seita.9G085500 Seita.5G464000 Seita.5G156400 Seita.8G174600 Seita.9G038600 Seita.7G222800 Seita.5G221300 Seita.2G107900 Seita.9G086800 Seita.5G038900 Seita.9G030400 Seita.6G056000 Seita.7G003400 Seita.5G103900 Seita.4G246400 Seita.9G154800 Seita.2G435200 Seita.3G335900 Seita.2G106000 Seita.5G282100 Seita.1G327900
Seita.4G131200 Seita.9G457200 Seita.8G154800 Seita.9G090500 Seita.8G089100 Seita.8G089000 Seita.6G243500 Seita.7G133600 Seita.9G520900 Seita.7G237400 Seita.5G278100 Seita.7G021800 Seita.8G218300 Seita.6G028500 Seita.9G315100 Seita.3G292800 Seita.8G134000 Seita.3G233000 Seita.6G161100 Seita.9G486600 Seita.7G048000 Seita.8G044700 Seita.5G094500 Seita.3G145000 Seita.4G135000
Seita.7G179000 Seita.6G044900 Seita.2G104700 Seita.8G226200 Seita.9G135100 Seita.3G089100 Seita.8G214900 Seita.1G365000 Seita.4G085000 Seita.3G383300 Seita.6G162400 Seita.1G100200 Seita.9G511300 Seita.6G186600 Seita.3G177000 Seita.3G378200 Seita.1G342700 Seita.1G008700 Seita.7G313700 Seita.3G063800 Seita.5G300800 Seita.2G168300 Seita.3G085100 Seita.9G351500 Seita.2G235200
Seita.6G167400 Seita.4G248000 Seita.3G229900 Seita.2G235800 Seita.9G254400 Seita.1G143200 Seita.2G293200 Seita.5G066000 Seita.5G443900 Seita.5G044500 Seita.5G178100 Seita.8G104800 Seita.3G188600 Seita.9G346600 Seita.2G307100 Seita.3G078900 Seita.5G469100 Seita.9G219100 Seita.9G138800 Seita.9G286000 Seita.1G029000 Seita.9G304400 Seita.8G132000 Seita.9G372800 Seita.7G111900
Seita.3G266400 Seita.9G112800 Seita.3G145900 Seita.1G122400 Seita.4G015600 Seita.3G306500 Seita.2G232700 Seita.8G155400 Seita.3G158300 Seita.8G176600 Seita.9G087500 Seita.1G125200 Seita.6G175900 Seita.1G302500 Seita.2G396300 Seita.1G203000 Seita.9G450300 Seita.1G345900 Seita.7G134000 Seita.9G367200 Seita.2G315500 Seita.1G125800 Seita.7G222400 Seita.9G292800 Seita.9G432600
Seita.8G013700 Seita.5G203800 Seita.2G342400 Seita.2G172200 Seita.6G025500 Seita.2G277800 Seita.9G296900 Seita.9G008000 Seita.8G159000 Seita.6G043900 Seita.3G321500 Seita.1G158400 Seita.4G254200 Seita.7G203900 Seita.9G088000 Seita.7G003000 Seita.8G240700 Seita.8G097200 Seita.3G057700 Seita.2G280900 Seita.7G014500 Seita.2G141500 Seita.1G111200 Seita.9G050100 Seita.6G116000
Seita.6G114200 Seita.9G504000 Seita.2G274700 Seita.6G047400 Seita.7G059300 Seita.2G298500 Seita.7G004500 Seita.6G020900 Seita.8G221400 Seita.9G119200 Seita.4G236200 Seita.8G206800 Seita.9G157100 Seita.5G067500 Seita.6G028300 Seita.9G279900 Seita.2G234700 Seita.8G089500 Seita.5G361200 Seita.3G108400 Seita.1G048300 Seita.1G246600 Seita.2G385300 Seita.5G401400 Seita.3G351100
Seita.2G347000 Seita.1G073300 Seita.3G070500 Seita.9G290400 Seita.1G197400 Seita.1G118200 Seita.6G028800 Seita.6G101000 Seita.9G167200 Seita.7G043100 Seita.5G259100 Seita.7G232600 Seita.9G139200 Seita.4G168900 Seita.6G143700 Seita.5G123700 Seita.4G069900 Seita.7G229100 Seita.5G219200 Seita.8G142700 Seita.5G257700 Seita.9G195600 Seita.8G030300 Seita.2G103300 Seita.2G172500
Seita.6G136800 Seita.3G131300 Seita.1G234600 Seita.5G012100 Seita.6G223800 Seita.5G083600 Seita.3G026300 Seita.8G081700 Seita.4G279600 Seita.6G229100 Seita.6G054000 Seita.5G307800 Seita.1G114000 Seita.9G497200 Seita.8G184900 Seita.7G313600 Seita.8G044600 Seita.1G343500 Seita.3G054800 Seita.5G337800 Seita.1G261100 Seita.7G265400 Seita.7G065200 Seita.3G002400 Seita.4G143900
Seita.9G013800 Seita.9G246700 Seita.9G560300 Seita.1G255000 Seita.6G072100 Seita.7G273100 Seita.7G074700 Seita.1G353600 Seita.7G319700 Seita.1G107200 Seita.9G273100 Seita.9G575100 Seita.2G304200 Seita.7G005200 Seita.1G170000 Seita.1G059500 Seita.8G163000 Seita.3G394900 Seita.4G221500 Seita.1G032600 Seita.1G303500 Seita.8G079700 Seita.1G312200 Seita.9G358500 Seita.3G398300
Seita.7G276000 Seita.1G153400 Seita.2G256300 Seita.5G301100 Seita.7G226500 Seita.4G121800 Seita.8G076100 Seita.1G364500 Seita.6G122400 Seita.5G315100 Seita.4G163500 Seita.5G161400 Seita.5G470700 Seita.5G145900 Seita.5G193900 Seita.3G369000 Seita.9G220800 Seita.8G018200 Seita.4G084200 Seita.9G254000 Seita.5G467600 Seita.4G253400 Seita.8G230100 Seita.8G206700 Seita.7G089900
Seita.5G146100 Seita.9G073200 Seita.3G063400 Seita.9G250500 Seita.5G245000 Seita.7G166800 Seita.9G489000 Seita.2G102900 Seita.2G311200 Seita.3G333900 Seita.7G135600 Seita.5G352100 Seita.2G365100 Seita.9G295100 Seita.3G018600 Seita.6G210000 Seita.1G055300 Seita.2G372400 Seita.5G270300 Seita.4G136100 Seita.6G034500 Seita.8G208000 Seita.8G243500 Seita.7G201500 Seita.9G577600
Seita.9G345800 Seita.6G206800 Seita.7G224500 Seita.2G146200 Seita.6G168500 Seita.8G022000 Seita.3G101700 Seita.5G234400 Seita.2G021000 Seita.5G242200 Seita.8G127100 Seita.2G442900 Seita.3G203900 Seita.5G388400 Seita.5G120300 Seita.5G399800 Seita.2G398600 Seita.5G213400 Seita.4G128100 Seita.7G148900 Seita.7G111000 Seita.1G368000 Seita.5G203900 Seita.1G126500 Seita.1G044100
Seita.4G155000 Seita.7G002800 Seita.9G394000 Seita.4G281400 Seita.9G271800 Seita.3G133900 Seita.1G182400 Seita.2G279000 Seita.4G027900 Seita.7G185600 Seita.3G007200 Seita.5G020900 Seita.9G047300 Seita.7G170800 Seita.4G245900 Seita.7G156600 Seita.3G183400 Seita.8G061900 Seita.7G315700 Seita.7G178300 Seita.8G245300 Seita.2G046800 Seita.5G453500 Seita.4G023400 Seita.7G066000
Seita.4G247900 Seita.8G078400 Seita.7G132800 Seita.9G149100 Seita.5G076100 Seita.6G165500 Seita.4G291200 Seita.2G266700 Seita.5G352600 Seita.7G096800 Seita.2G359800 Seita.9G496300 Seita.9G350800 Seita.9G442200 Seita.1G170400 Seita.9G493500 Seita.8G232300 Seita.5G013900 Seita.8G042900 Seita.2G095500 Seita.2G138500 Seita.7G159900 Seita.8G070800 Seita.7G249800 Seita.4G014600
Seita.9G430200 Seita.5G092700 Seita.6G131500 Seita.4G118600 Seita.7G218300 Seita.9G182000 Seita.8G135800 Seita.6G050400 Seita.3G128600 Seita.9G024200 Seita.8G202500 Seita.3G031400 Seita.7G110900 Seita.5G004600 Seita.7G006200 Seita.9G232100 Seita.8G131900 Seita.3G080900 Seita.3G267100 Seita.2G262900 Seita.3G109600 Seita.4G220300 Seita.1G188600 Seita.5G438400 Seita.3G211900
Seita.1G185000 Seita.5G458100 Seita.2G103000 Seita.5G250600 Seita.7G061400 Seita.6G101100 Seita.2G318600 Seita.5G396000 Seita.8G093800 Seita.9G486200 Seita.9G383900 Seita.5G242100 Seita.1G111800 Seita.4G238800 Seita.3G359100 Seita.1G209000 Seita.5G248400 Seita.6G080200 Seita.4G159800 Seita.3G338400 Seita.6G082500 Seita.3G219700 Seita.5G083400 Seita.9G125700 Seita.6G170400
Seita.1G080700 Seita.8G109500 Seita.6G075400 Seita.4G031300 Seita.5G276900 Seita.9G402400 Seita.1G103700 Seita.1G326500 Seita.8G175300 Seita.5G026400 Seita.9G546700 Seita.9G467400 Seita.3G302100 Seita.9G045600 Seita.8G243800 Seita.2G107600 Seita.7G170500 Seita.5G149900 Seita.1G323100

Regulon: Seita.1G306100 targets
